Pathway: Porphyrin metabolism - Arvicola amphibius (Eurasian water vole)
KEGG pathway aamp00860
Organism: Arvicola amphibius (Eurasian water vole) (Eukaryotes > Animals > Mammals > Rodents)
Derived from the reference map by orthology, which does not show that the pathway is active here.
Class: Metabolism > Metabolism of cofactors and vitamins

Porphyrins are a group of chemical compounds with the backbone ring structure consisting of four linked pyrrole units. Metal complexes of porphyrins, as well as those of corrinoids with the one-carbon shorter ring structure, play important biological roles. They include iron-containing heme, magnesium-containing chlorophyll, nickel-containing coenzyme F430 and cobalt-containing cobamide (such as vitamin B12 coenzyme) as shown in this map.

Heme biosynthesis, animals and fungi, glycine => heme (module M00868, complete in this genome):
(1) Glycine => 5-Aminolevulinate. Succinyl-CoA + Glycine <=> 5-Aminolevulinate + CoA + CO2 (R00830, EC 2.3.1.37). Catalysed by 5-aminolevulinate synthase: Alas2 (119804588), Alas1 (119810001).
(2) 5-Aminolevulinate => Porphobilinogen. 2 5-Aminolevulinate <=> Porphobilinogen + 2 H2O (R00036, EC 4.2.1.24). Catalysed by porphobilinogen synthase: Alad (119816228).
(3) Porphobilinogen => Hydroxymethylbilane. 4 Porphobilinogen + H2O <=> Hydroxymethylbilane + 4 Ammonia (R00084, EC 2.5.1.61). Catalysed by hydroxymethylbilane synthase: Hmbs (119809175).
(4) Hydroxymethylbilane => Uroporphyrinogen III. Hydroxymethylbilane <=> Uroporphyrinogen III + H2O (R03165, EC 4.2.1.75). Catalysed by uroporphyrinogen-III synthase: Uros (119815527).
(5) Uroporphyrinogen III => Coproporphyrinogen III. Uroporphyrinogen III <=> Coproporphyrinogen III + 4 CO2 (R03197, EC 4.1.1.37). Catalysed by uroporphyrinogen decarboxylase: Urod (119816964).
(6) Coproporphyrinogen III => Protoporphyrinogen IX. Coproporphyrinogen III + Oxygen <=> Protoporphyrinogen IX + 2 CO2 + 2 H2O (R03220, EC 1.3.3.3). Catalysed by coproporphyrinogen III oxidase: Cpox (119824759).
(7) Protoporphyrinogen IX => Protoporphyrin. Protoporphyrinogen IX + 3 Oxygen <=> Protoporphyrin + 3 Hydrogen peroxide (R03222, EC 1.3.3.4). Catalysed by protoporphyrinogen/coproporphyrinogen III oxidase: Ppox (119827454).
(8) Protoporphyrin => Heme. Protoporphyrin + Fe2+ <=> Heme + 2 H+ (R00310, EC 4.98.1.1). Catalysed by protoporphyrin/coproporphyrin ferrochelatase: Fech (119815460).

Heme biosynthesis, bacteria, glutamyl-tRNA => coproporphyrin III => heme (module M00926, partly present):
(1) L-Glutamyl-tRNA(Glu) => (S)-4-Amino-5-oxopentanoate. Reaction R04109. No gene is listed for this step.
(2) (S)-4-Amino-5-oxopentanoate => 5-Aminolevulinate. Reaction R02272. No gene is listed for this step.
(3) 5-Aminolevulinate => Porphobilinogen. Reaction R00036 (Alad), as in step 2 of module M00868.
(4) Porphobilinogen => Hydroxymethylbilane. Reaction R00084 (Hmbs), as in step 3 of module M00868.
(5) Hydroxymethylbilane => Uroporphyrinogen III. Reaction R03165 (Uros), as in step 4 of module M00868.
(6) Uroporphyrinogen III => Coproporphyrinogen III. Reaction R03197 (Urod), as in step 5 of module M00868.
(7) Coproporphyrinogen III => Coproporphyrin III. Coproporphyrinogen III + 3 Oxygen <=> Coproporphyrin III + 3 Hydrogen peroxide (R04178, EC 1.3.3.15). Catalysed by protoporphyrinogen/coproporphyrinogen III oxidase: Ppox.
(8) Coproporphyrin III => Fe-coproporphyrin III. Fe-coproporphyrin III + 2 H+ <=> Coproporphyrin III + Fe2+ (R11329, EC 4.99.1.9). Catalysed by protoporphyrin/coproporphyrin ferrochelatase: Fech.
(9) Fe-coproporphyrin III => Heme. Reaction R11522. No gene is listed for this step.

Further reactions:
- L-Glutamate => L-Glutamyl-tRNA(Glu). tRNA(Glu) + L-Glutamate + ATP <=> L-Glutamyl-tRNA(Glu) + Diphosphate + AMP (R05578, EC 6.1.1.17). Catalysed by glutamyl-tRNA synthetase: Ears2 (119807991); bifunctional glutamyl/prolyl-tRNA synthetase: Eprs1 (119827301).
- Cob(II)yrinate a,c diamide => Adenosyl cobyrinate a,c diamide. 2 ATP + 2 Cob(II)yrinate a,c diamide + [Reduced NADPH---hemoprotein reductase] <=> 2 Triphosphate + 2 Adenosyl cobyrinate a,c diamide + [Oxidized NADPH---hemoprotein reductase] (R12184, EC 2.5.1.17). Catalysed by cob(I)alamin adenosyltransferase: Mmab (119825264).
- Cob(I)yrinate a,c diamide => Adenosyl cobyrinate a,c diamide. Cob(I)yrinate a,c diamide + ATP <=> Adenosyl cobyrinate a,c diamide + Triphosphate (R05220, EC 2.5.1.17). Catalysed by cob(I)alamin adenosyltransferase: Mmab.
- Uroporphyrinogen I => Coproporphyrinogen I. Uroporphyrinogen I <=> Coproporphyrinogen I + 4 CO2 (R04972, EC 4.1.1.37). Catalysed by uroporphyrinogen decarboxylase: Urod.
- Heme <=> Biliverdin + Fe2+. Heme + 3 [Reduced NADPH---hemoprotein reductase] + 3 Oxygen <=> Biliverdin + CO + Fe2+ + 3 [Oxidized NADPH---hemoprotein reductase] + 3 H2O (R00311, EC 1.14.14.18). Catalysed by heme oxygenase 1: Hmox1 (119802334); heme oxygenase 2: Hmox2 (119811281).
- Fe2+ => Fe3+. Oxygen + 4 Fe2+ + 4 H+ <=> 4 Fe3+ + 2 H2O (R00078, EC 1.16.3.1). Catalysed by ferritin heavy chain: 119801222, 119805265, 119807725, Fth1 (119817399); ceruloplasmin: Cp (119825915); ferritin light chain: 119815177; hephaestin: Heph (119804639), Hephl1 (119810047); ferritin, mitochondrial: Ftmt (119814986); frataxin: Fxn (119805530).
- Biliverdin => Bilirubin. Bilirubin + NAD+ <=> Biliverdin + NADH + H+ (R02391, EC 1.3.1.24). Catalysed by biliverdin reductase: Blvra (119814714); biliverdin reductase / flavin reductase: 119821315, Blvrb (119821342).
- Bilirubin => Bilirubin beta-diglucuronide. 2 UDP-glucuronate + Bilirubin <=> 2 UDP + Bilirubin beta-diglucuronide (R02389, EC 2.4.1.17). Catalysed by glucuronosyltransferase: 119806347, 119807687, 119807696, 119807714, 119807722, 119807732, 119807749, 119812268, 119817029, 119820370, 119820660, 119820716, 119820717, 119820718, 119820719, 119820720, 119820721, 119820722, 119820723, 119820726, 119820794, 119821012, 119821939, 119821940, 119822847, 119822864, 119822892, 119826010, 119826027, 119826038, 119826049.
- Bilirubin beta-diglucuronide => D-Urobilinogen. Bilirubin beta-diglucuronide + 2 H2O + 3 Reduced acceptor <=> D-Urobilinogen + 2 D-Glucuronate + 3 Acceptor (R04979, EC 3.2.1.31). Catalysed by beta-glucuronidase: Gusb (119824748).
- Biliverdin => Bilirubin. Bilirubin + NADP+ <=> Biliverdin + NADPH + H+ (R02393, EC 1.3.1.24). Catalysed by biliverdin reductase: Blvra; biliverdin reductase / flavin reductase: 119821315, Blvrb.
- Heme => Cytochrome c. Cytochrome c <=> Apocytochrome c + Heme (R02480, EC 4.4.1.17). Catalysed by cytochrome c heme-lyase: 119804775.
- Heme => Heme O. Heme + H2O + trans,trans-Farnesyl diphosphate <=> Heme O + Diphosphate (R07411, EC 2.5.1.141). Catalysed by heme o synthase: 119813325.
- Heme O => Heme A. Heme O + H2O + 2 Acceptor <=> Heme A + 2 Reduced acceptor (R07412, EC 1.17.99.9). Catalysed by heme a synthase: 119810243, Cox15 (119823989).
- Cob(I)alamin => Cobamide coenzyme. ATP + Cob(I)alamin <=> Triphosphate + Cobamide coenzyme (R01492, EC 2.5.1.17). Catalysed by cob(I)alamin adenosyltransferase: Mmab.
- Cobinamide => Adenosyl cobinamide. ATP + Cobinamide <=> Triphosphate + Adenosyl cobinamide (R07268, EC 2.5.1.17). Catalysed by cob(I)alamin adenosyltransferase: Mmab.

Modules complete in this genome:
- Heme biosynthesis, animals and fungi, glycine => heme (M00868)
